MapMan bin: Amino acid metabolism > degradation > arginine > arginase
Species: Actinidia chinensis
Database: MapMan bin assignment (PLAZA 5.0)
Identifier: 4.2.1.1
Parent bin: Amino acid metabolism > degradation > arginine

Genes assigned to this bin (1):
- Actinidia12245
